# Glycine, serine and threonine metabolism - Limnospira fusiformis
KEGG pathway lfs00260
Organism: Limnospira fusiformis (Prokaryotes > Bacteria > Cyanobacteriota > Limnospira)
Derived from the reference map by orthology, which does not show that the pathway is active here.
Class: Metabolism > Amino acid metabolism

[Threonine biosynthesis, aspartate => homoserine => threonine (module M00018, complete in this genome)]
1) L-Aspartate => 4-Phospho-L-aspartate. ATP + L-Aspartate <=> ADP + 4-Phospho-L-aspartate (R00480, EC 2.7.2.4). Catalysed by aspartate kinase: HFV01_18010.
2) 4-Phospho-L-aspartate => L-Aspartate 4-semialdehyde. L-Aspartate 4-semialdehyde + Orthophosphate + NADP+ <=> 4-Phospho-L-aspartate + NADPH + H+ (R02291, EC 1.2.1.11). Catalysed by aspartate-semialdehyde dehydrogenase: HFV01_02710.
3) L-Aspartate 4-semialdehyde <=> L-Homoserine. L-Homoserine + NAD+ <=> L-Aspartate 4-semialdehyde + NADH + H+ (R01773, EC 1.1.1.3). Catalysed by homoserine dehydrogenase: HFV01_18965. Alternatively: L-Homoserine + NADP+ <=> L-Aspartate 4-semialdehyde + NADPH + H+ (R01775, EC 1.1.1.3). Catalysed by homoserine dehydrogenase: HFV01_18965.
4) L-Homoserine => O-Phospho-L-homoserine. ATP + L-Homoserine <=> ADP + O-Phospho-L-homoserine (R01771, EC 2.7.1.39). Catalysed by homoserine kinase: HFV01_25075.
5) O-Phospho-L-homoserine => L-Threonine. O-Phospho-L-homoserine + H2O <=> L-Threonine + Orthophosphate (R01466, EC 4.2.3.1). Catalysed by threonine synthase: HFV01_19095, HFV01_30520.

[Glycine cleavage system (module M00621, complete in this genome)]
1) Glycine + Lipoylprotein <=> [Protein]-S8-aminomethyldihydrolipoyllysine + CO2 (R03425, EC 1.4.4.2). Catalysed by glycine cleavage system P protein (glycine dehydrogenase): gcvP (HFV01_29195).
2) [Protein]-S8-aminomethyldihydrolipoyllysine + Tetrahydrofolate <=> Dihydrolipoylprotein + 5,10-Methylenetetrahydrofolate + Ammonia (R04125, EC 2.1.2.10). Catalysed by glycine cleavage system T protein (aminomethyltransferase): gcvT (HFV01_25610).
3) Dihydrolipoylprotein => Lipoylprotein. Dihydrolipoylprotein + NAD+ <=> Lipoylprotein + NADH + H+ (R03815, EC 1.8.1.4). Catalysed by dihydrolipoyl dehydrogenase: lpdA (HFV01_11370).
4) From the substrate of step 2: Glycine + Tetrahydrofolate => Ammonia + 5,10-Methylenetetrahydrofolate. Glycine + Tetrahydrofolate + NAD+ <=> 5,10-Methylenetetrahydrofolate + Ammonia + CO2 + NADH + H+ (R01221, EC 1.4.1.27). Catalysed by glycine cleavage system P protein (glycine dehydrogenase): gcvP; dihydrolipoyl dehydrogenase: lpdA; glycine cleavage system T protein (aminomethyltransferase): gcvT; glycine cleavage system H protein: gcvH (HFV01_22835).

[Further reactions]
- Glycine <=> L-Serine. 5,10-Methylenetetrahydrofolate + Glycine + H2O <=> Tetrahydrofolate + L-Serine (R00945, EC 2.1.2.1). Catalysed by glycine hydroxymethyltransferase: HFV01_06625, HFV01_13365.
- L-Serine => Pyruvate. L-Serine <=> Pyruvate + Ammonia (R00220, EC 4.3.1.19). Catalysed by threonine dehydratase: ilvA (HFV01_06190).
- 3-Phospho-D-glycerate <=> 3-Phosphonooxypyruvate. 3-Phospho-D-glycerate + NAD+ <=> 3-Phosphonooxypyruvate + NADH + H+ (R01513, EC 1.1.1.95). Catalysed by D-3-phosphoglycerate dehydrogenase / 2-oxoglutarate reductase: HFV01_03325.
- L-Threonine => 2-Oxobutanoate. L-Threonine <=> 2-Oxobutanoate + Ammonia (R00996, EC 4.3.1.19). Catalysed by threonine dehydratase: ilvA.
- L-Serine => L-Tryptophan. L-Serine + Indoleglycerol phosphate <=> L-Tryptophan + D-Glyceraldehyde 3-phosphate + H2O (R02722, EC 4.2.1.20). Catalysed by tryptophan synthase alpha chain: trpA (HFV01_15860); tryptophan synthase beta chain: trpB (HFV01_10725).
- D-Glycerate => 3-Phospho-D-glycerate. ATP + D-Glycerate <=> ADP + 3-Phospho-D-glycerate (R01514, EC 2.7.1.31). Catalysed by D-glycerate 3-kinase: HFV01_11850.
- 2-Phospho-D-glycerate <=> 3-Phospho-D-glycerate (R01518, EC 5.4.2.12). Catalysed by 2,3-bisphosphoglycerate-independent phosphoglycerate mutase: HFV01_13060.

[Modules complete in this genome]
- Threonine biosynthesis, aspartate => homoserine => threonine (M00018)
- Glycine cleavage system (M00621)
